Polypeptide chain elongation in Thermomonas fusca

Class: Protein biosynthesis. Proteins placed by automatic annotation (unreviewed entries).

Other members. Genes: efp (E5S66_10040, A0A5R9PEV7)
